One subsystem of Path2Models BMID000000140883, a genome-scale metabolic model of Methanopyrus kandleri (strain AV19 / DSM 6324 / JCM 9639 / NBRC 100938): 7 reactions and 5 genes.
The model assigns no subsystems; reactions are grouped by the KEGG pathway of their KEGG reaction, so a group may be only a fragment of its pathway. Arrows are two-way because the pipeline did not curate directions.

- (6R)-5,10-methylenetetrahydrofolate + dUMP <-> dTMP + dihydrofolate(2-) in the intracellular. 5,10-Methylenetetrahydrofolate:dUMP C-methyltransferase (EC 2.1.1.45), encoded by MK_RS07330 [MK1370].
- (6R)-5,10-methylenetetrahydrofolate + H2O + glycine <-> L-serine + (6S)-5,6,7,8-tetrahydrofolate in the intracellular. 5,10-Methylenetetrahydrofolate:glycine hydroxymethyltransferase (EC 2.1.2.1), encoded by glyA [MK0122].
- L-methionine zwitterion + (6S)-5,6,7,8-tetrahydrofolate <-> homocysteine zwitterion + 5-methyltetrahydrofolate(2-) in the intracellular. 5-Methyltetrahydrofolate:L-homocysteine S-methyltransferase (EC 2.1.1.13, 2.1.1.14), encoded by MK_RS03560 [MK0667].
- 10-formyltetrahydrofolate(2-) + 5-amino-1-(5-phospho-D-ribosyl)imidazole-4-carboxamide(2-) <-> 5-formamido-1-(5-phospho-D-ribosyl)imidazole-4-carboxamide(2-) + (6S)-5,6,7,8-tetrahydrofolate in the intracellular. 10-Formyltetrahydrofolate:5'-phosphoribosyl-5-amino-4-imidazolecarboxamide formyltransferase (EC 2.1.2.3), encoded by MK_RS03125 [MK0588].
- D-alanine zwitterion + (6R)-5,10-methylenetetrahydrofolate + H2O <-> 2-methylserine zwitterion + (6S)-5,6,7,8-tetrahydrofolate in the intracellular. 5,10-Methylenetetrahydrofolate:D-alanine 2-hydroxymethyltransferase (EC 2.1.2.7), encoded by glyA [MK0122].
- NH4(+) + dihydrolipoylprotein + (6R)-5,10-methylenetetrahydrofolate <-> (6S)-5,6,7,8-tetrahydrofolate + S(8)-aminomethyldihydrolipoylprotein in the intracellular. S-aminomethyldihydrolipoylprotein:(6S)-tetrahydrofolate aminomethyltransferase (ammonia-forming) (EC 2.1.2.10), encoded by glyA [MK0122].
- H(+) + ATP + 5-Formyltetrahydrofolate <-> H(+) + (6R)-5,10-methenyltetrahydrofolate + ADP + phosphate in the intracellular. 5-Formyltetrahydrofolate cyclo-ligase (ADP-forming) (EC 6.3.3.2), encoded by MK_RS08550 [MK1605].

Subsystem: One carbon pool by folate